Organism: Petunia axillaris
Source: MapMan bin assignment (PLAZA 5.0)

Genes assigned to this bin (2):
- Peaxi162Scf00696g00316
- Peaxi162Scf00076g00523

MapMan bin: Protein biosynthesis > mRNA quality control > NMD Nonsense-Mediated Decay > effector protein (SMG7)
Identifier: 17.3.2.6
Parent bin: Protein biosynthesis > mRNA quality control > NMD Nonsense-Mediated Decay
